Pavir.5NG543900 targets
Panicum virgatum, PlantRegMap

Method: promoter motif matches that lie in conserved elements or pass the FunTFBS conservation filter

Targets with a functional binding site (FunTFBS) (28):
Pavir.9KG009800, Pavir.1NG038300, Pavir.8KG265400, Pavir.J701200, Pavir.9KG009900, Pavir.3NG226600, Pavir.9KG483300, Pavir.J147700, Pavir.9KG579700, Pavir.5NG552100, Pavir.6KG293300, Pavir.3KG465600, Pavir.3KG196500, Pavir.7NG263000, Pavir.1KG168900, Pavir.9KG635100, Pavir.3NG226500, Pavir.2KG425200, Pavir.5KG120000, Pavir.5NG414000, Pavir.7NG029100, Pavir.1KG468900, Pavir.9NG405200, Pavir.7NG383100, Pavir.J020900,
Pavir.2NG497500, Pavir.5NG054000, Pavir.3KG259500

Targets with a motif in a conserved element (57):
Pavir.6NG358500, Pavir.5KG467800, Pavir.7KG020900, Pavir.2KG081300, Pavir.2NG362000, Pavir.4NG215100, Pavir.4NG122600, Pavir.5NG363600, Pavir.1KG052400, Pavir.5NG200400, Pavir.9KG308900, Pavir.2KG362200, Pavir.1KG052300, Pavir.4NG060500, Pavir.4KG403100, Pavir.9NG493600, Pavir.9KG418800, Pavir.9KG471000, Pavir.8KG015800, Pavir.9KG654500, Pavir.5NG568300, Pavir.3KG333800, Pavir.3KG142500, Pavir.2KG382900, Pavir.7KG068800,
Pavir.9NG249900, Pavir.1KG391900, Pavir.8KG294000, Pavir.3KG440600, Pavir.9NG170200, Pavir.5KG294500, Pavir.1KG035000, Pavir.3KG295800, Pavir.5NG200500, Pavir.9KG073400, Pavir.8NG142600, Pavir.5NG286900, Pavir.9KG160000, Pavir.5NG315500, Pavir.3KG142400, Pavir.7NG392500, Pavir.9NG186800, Pavir.2NG451900, Pavir.5NG488300, Pavir.1NG135000, Pavir.5KG163700, Pavir.7NG237200, Pavir.9NG418000, Pavir.2KG232000, Pavir.5KG113100,
Pavir.J074500, Pavir.5NG530400, Pavir.4NG286800, Pavir.3KG351300, Pavir.1KG268500, Pavir.7KG429500, Pavir.7NG318200
